Starch and sucrose metabolism in Atopobiaceae sp1 (metagenomic species pangenome msp_1886)
Subsystem of Gut microbiome atlas model msp_1886, a genome-scale metabolic model of Atopobiaceae sp1 (metagenomic species pangenome msp_1886). It holds 13 reactions.
The model file names no subsystems; reactions are grouped by the subsystem or pathway that their identifiers have in BiGG, VMH, KEGG or MetaCyc, so a group may be only a fragment of its pathway.

1. beta-D-Glucoside glucohydrolase (rxn00020), EC 3.2.1.21
   H2O + CELB => 2 beta-D-Glucose  (cytosol)

2. alpha-D-Glucoside glucohydrolase (rxn00022), EC 3.2.1.20
   H2O + Maltose => 2 D-Glucose  (cytosol)

3. Cellobiose:orthophosphate alpha-D-glucosyltransferase (rxn00698), EC 2.4.1.20
   Phosphate + H+ + CELB <=> D-Glucose + Glucose-1-phosphate  (cytosol)

4. Amylomaltase (maltotriose) (rxn08126), EC 2.4.1.25
   Maltose + Amylotriose <=> D-Glucose + Maltotetraose  (cytosol)

5. Amylomaltase (maltotetraose) (rxn08127), EC 2.4.1.25
   Maltose + Maltotetraose <=> D-Glucose + Maltopentaose  (cytosol)

6. Amylomaltase (maltopentaose) (rxn08128), EC 2.4.1.25
   Maltose + Maltopentaose <=> D-Glucose + Maltohexaose  (cytosol)

7. ATP:alpha-D-glucose-1-phosphate adenyltransferase (rxn00695), EC 2.7.7.27
   ATP + Glucose-1-phosphate <=> PPi + ADPglucose  (cytosol)

8. 1,4-alpha-D-Glucan:orthophosphate alpha-D-glucosyltransferase (rxn06096), EC 2.4.1.1
   Phosphate + H+ + Starch <=> Glucose-1-phosphate + Amylose  (cytosol)

9. 1,4-beta-D-Glucan glucohydrolase (rxn00222), EC 3.2.1.74, 3.2.1.21
   H2O + CELB => 2 D-Glucose  (cytosol)

10. Sucrose 6-phosphate fructohydrolase (rxn02760), EC 3.2.1.26
   H2O + 6-Phosphosucrose => D-glucose-6-phosphate + D-Fructose  (cytosol)

11. Dextrin 6-alpha-D-glucanohydrolase (rxn06094), EC 3.2.1.33
   H2O + Starch => D-Glucose + Amylose  (cytosol)

12. D-Glucoside glucohydrolase (rxn06403), EC 3.2.1.21
   H2O + D-Glucoside => D-Glucose + ROH  (cytosol)

13. Protein-N(pai)-phosphohistidine:sugar N(pai)-phosphotransferase (rxn06592), EC 2.7.1.69
   H+ + Maltose + Protein N-pros-phosphohistidine => maltose-6-phosphate + Protein histidine  (cytosol)